EMBL GEMs Pseudomonas thermotolerans DSM 14292: Oxidative Phosphorylation
Organism: Pseudomonas thermotolerans DSM 14292
21 reactions and 57 genes.
The model file names no subsystems; reactions are grouped by the subsystem or pathway that their identifiers have in BiGG, VMH, KEGG or MetaCyc, so a group may be only a fragment of its pathway.

1. ATP synthase (four protons for one ATP) (periplasm) (ATPS4rpp), EC 3.6.3.14
   ADP [cytosol] + Phosphate [cytosol] + 4 H+ [periplasm] => ATP [cytosol] + 3 H+ [cytosol] + H2O [cytosol]
   Genes: WP_003097235.1 and WP_017939492.1 and WP_017939493.1 and WP_017939494.1 and WP_017939495.1 and WP_017939496.1 and WP_017939498.1 and WP_026146628.1

2. Cytochrome oxidase bd (ubiquinol-8: 2 protons) (periplasm) (CYTBDpp)
   2 H+ [cytosol] + 0.5 O2 [cytosol] + Ubiquinol-8 [cytosol] => H2O [cytosol] + Ubiquinone-8 [cytosol] + 2 H+ [periplasm]
   Genes: WP_017939770.1 and WP_017939771.1

3. Glucose dehydrogenase (ubiquinone-8 as acceptor) (periplasm) (GLCDpp)
   Ubiquinone-8 [cytosol] + D-Glucose [periplasm] + H2O [periplasm] => Ubiquinol-8 [cytosol] + D-Gluconate [periplasm] + H+ [periplasm]
   Genes: WP_017938847.1

4. L-Lactate dehydrogenase (ubiquinone) (L_LACD2), EC 1.1.2.3
   L-Lactate + Ubiquinone-8 => Pyruvate + Ubiquinol-8  (cytosol)
   Genes: WP_017940236.1

5. NADH dehydrogenase (ubiquinone-8 & 3 protons) (periplasm) (NADH16pp), EC 1.6.5.3
   4 H+ [cytosol] + NADH [cytosol] + Ubiquinone-8 [cytosol] => NAD+ [cytosol] + Ubiquinol-8 [cytosol] + 3 H+ [periplasm]
   Genes: WP_017938301.1 and WP_017938302.1 and WP_017938304.1 and WP_017938305.1 and WP_017938306.1 and WP_017938307.1 and WP_017938308.1 and WP_017938309.1 and WP_017938310.1 and WP_017938311.1 and WP_017938312.1 and WP_017938313.1 and WP_026146443.1

6. NADH dehydrogenase (ubiquinone-8 ) (NADH5)
   H+ + NADH + Ubiquinone-8 => NAD+ + Ubiquinol-8  (cytosol)
   Genes: WP_017939793.1

7. NADPH Quinone Reductase (Ubiquinone-8) (NADPHQR2)
   H+ + NADPH + Ubiquinone-8 => NADP+ + Ubiquinol-8  (cytosol)
   Genes: WP_017938278.1 or WP_017938866.1 or WP_017938966.1

8. NADPH Quinone Reductase (2-Demethylmenaquinone-8) (NADPHQR4)
   2-Demethylmenaquinone 8 + H+ + NADPH => 2-Demethylmenaquinol 8 + NADP+  (cytosol)
   Genes: WP_017938866.1

9. NAD transhydrogenase (NADTRHD), EC 1.6.1.3
   NAD+ + NADPH => NADH + NADP+  (cytosol)
   Genes: WP_017939214.1 or (WP_017940208.1 and WP_017940210.1) or (WP_017940209.1 and WP_017940210.1)

10. QRr
   H+ + NADPH + Ubiquinone => NADP+ + Ubiquinol  (cytosol)
   Genes: WP_026146512.1

11. Succinate dehydrogenase (irreversible) (SUCDi)
   Ubiquinone-8 + Succinate => Fumarate + Ubiquinol-8  (cytosol)
   Genes: WP_017939311.1 and WP_017939312.1 and WP_017939313.1 and WP_026146602.1

12. NAD(P) transhydrogenase (THD2), EC 1.6.1.1
   NADH [cytosol] + NADP+ [cytosol] + 2 H+ [extracellular space] => 2 H+ [cytosol] + NAD+ [cytosol] + NADPH [cytosol]
   Genes: WP_017940208.1 and WP_017940210.1

13. NAD(P) transhydrogenase (periplasm) (THD2pp), EC 1.6.1.1
   NADH [cytosol] + NADP+ [cytosol] + 2 H+ [periplasm] => 2 H+ [cytosol] + NAD+ [cytosol] + NADPH [cytosol]
   Genes: (WP_017940208.1 and WP_017940210.1) or (WP_017940209.1 and WP_017940210.1)

14. Thioredoxin reductase (NADPH) (TRDR), EC 1.8.1.9
   H+ + NADPH + Oxidized thioredoxin => NADP+ + Reduced thioredoxin  (cytosol)
   Genes: WP_017937137.1 or WP_017937543.1 or WP_017938294.1 or WP_017939129.1 or (WP_017938101.1 and WP_017938294.1) or (WP_017938294.1 and WP_017939129.1)

15. CYO1b
   0.5 O2 + 2 Ferrocytochrome c C42H53FeN8O6S2 => H2O + 2 Ferricytochrome c  (cytosol)
   Genes: (WP_017939443.1 and WP_017939444.1 and WP_017939445.1 and WP_026146621.1) or (WP_017939630.1 and WP_017939632.1 and WP_026146644.1 and WP_026146645.1)

16. CYO1 KT (CYO1_KT)
   2 H+ [cytosol] + Ubiquinol-8 [cytosol] + 2 Ferricytochrome c [cytosol] => Ubiquinone-8 [cytosol] + 2 H+ [periplasm] + 2 Ferrocytochrome c C42H53FeN8O6S2 [cytosol]
   Genes: WP_017937202.1 and WP_017937203.1 and WP_026146279.1

17. L-Lactate dehydrogenase (menaquinone) (L_LACD3), EC 1.1.2.3
   L-Lactate + Menaquinone 8 => Menaquinol 8 + Pyruvate  (cytosol)
   Genes: WP_017940236.1

18. Nitrate reductase (Menaquinol-8) (NO3R2)
   2 H+ [cytosol] + Menaquinol 8 [cytosol] + Nitrate [cytosol] => H2O [cytosol] + Menaquinone 8 [cytosol] + Nitrite [cytosol] + 2 H+ [extracellular space]

19. NADH dehydrogenase (menaquinone-8 & 0 protons) (NADH10)
   H+ + Menaquinone 8 + NADH => Menaquinol 8 + NAD+  (cytosol)
   Genes: WP_017938922.1

20. NADPH Quinone Reductase (Menaquinone-8) (NADPHQR3)
   H+ + Menaquinone 8 + NADPH => Menaquinol 8 + NADP+  (cytosol)
   Genes: WP_017938866.1 or WP_017938922.1

21. Nitrite Reductase (NADH) (NTRIR2x), EC 1.7.1.4
   5 H+ + 3 NADH + Nitrite => 2 H2O + 3 NAD+ + Ammonium  (cytosol)
   Genes: WP_017938336.1 and WP_017938337.1